A KEGG organism pathway
Organism: Camelus bactrianus (Bactrian camel) (Eukaryotes > Animals > Mammals > Artiodactyla)
The steps and any description are KEGG's general ones. This genome's genes are matched to them by orthology.

Reactions
* Caffeine => 1,7-Dimethylxanthine. Caffeine + NADPH + Oxygen + H+ <=> 1,7-Dimethylxanthine + NADP+ + Formaldehyde + H2O (R07939, EC 1.14.14.1). Catalysed by cytochrome P450 family 1 subfamily A2: CYP1A2 (105069191).
* 1-Methylxanthine => 1-Methyluric acid. 1-Methylxanthine + H2O + Oxygen <=> 1-Methyluric acid + Hydrogen peroxide (R07942, EC 1.17.3.2). Catalysed by xanthine dehydrogenase/oxidase: XDH (105063890).
* 1,3,7-Trimethyluric acid => 3,6,8-Trimethylallantoin. 1,3,7-Trimethyluric acid + Oxygen + 2 H2O <=> 3,6,8-Trimethylallantoin + CO2 + Hydrogen peroxide (R07981, EC 1.7.3.3). Catalysed by urate oxidase: 105075495.
* 1,7-Dimethylxanthine <=> 5-Acetylamino-6-formylamino-3-methyluracil (R07940, EC 2.3.1.5). Catalysed by arylamine N-acetyltransferase: 105071173.
* 1,7-Dimethylxanthine <=> 1-Methylxanthine (R07943, EC 1.14.14.1). Catalysed by cytochrome P450 family 1 subfamily A2: CYP1A2.
* 1,7-Dimethylxanthine <=> 1,7-Dimethyluric acid (R07945, EC 1.14.14.1). Catalysed by cytochrome P450 family 1 subfamily A2: CYP1A2.
* 1,7-Dimethylxanthine => 1,7-Dimethyluric acid. 1,7-Dimethylxanthine + Oxygen + H2O <=> 1,7-Dimethyluric acid + Hydrogen peroxide (R07977, EC 1.17.3.2). Catalysed by xanthine dehydrogenase/oxidase: XDH.
* Theobromine => 3,7-Dimethyluric acid. Theobromine + H2O + Oxygen <=> 3,7-Dimethyluric acid + Hydrogen peroxide (R07978, EC 1.17.3.2). Catalysed by xanthine dehydrogenase/oxidase: XDH.
* 7-Methylxanthine => 7-Methyluric acid. 7-Methylxanthine + Oxygen + H2O <=> 7-Methyluric acid + Hydrogen peroxide (R07979, EC 1.17.3.2). Catalysed by xanthine dehydrogenase/oxidase: XDH.

The pathway described above: Caffeine metabolism - Camelus bactrianus (Bactrian camel)
KEGG pathway cbai00232
Class: Metabolism > Biosynthesis of other secondary metabolites
